One subsystem of KBase model GCF_000219355.1, a genome-scale metabolic model of Candidatus Midichloria mitochondrii IricVA: 11 reactions and 4 genes.
The model file names no subsystems; reactions are grouped by the subsystem or pathway that their identifiers have in BiGG, VMH, KEGG or MetaCyc, so a group may be only a fragment of its pathway.

- H2O + GTP -> Formamidopyrimidine nucleoside triphosphate in the cytosol. GTP 8,9-hydrolase (EC 3.5.4.16), encoded by MIDI_RS04835.
- H2O + Formamidopyrimidine nucleoside triphosphate <-> Formate + H+ + 2,5-Diaminopyrimidine nucleoside triphosphate in the cytosol. formamidopyrimidine nucleoside triphosphate amidohydrolase (EC 3.5.4.16), encoded by MIDI_RS04835.
- 2,5-Diaminopyrimidine nucleoside triphosphate <-> 2,5-Diamino-6-(5'-triphosphoryl-3',4'-trihydroxy-2'-oxopentyl)- amino-4-oxopyrimidine in the cytosol. 2,5-Diaminopyrimidine nucleoside triphosphate mutase (EC 3.5.4.16), encoded by MIDI_RS04835.
- 2,5-Diamino-6-(5'-triphosphoryl-3',4'-trihydroxy-2'-oxopentyl)- amino-4-oxopyrimidine -> H2O + 7,8-Dihydroneopterin 3'-triphosphate in the cytosol. 2-Amino-4-hydroxy-6-(erythro-1,2,3-trihydroxypropyl) dihydropteridine triphosphate hydrolase (EC 3.5.4.16), encoded by MIDI_RS04835.
- 3 H2O + 7,8-Dihydroneopterin 3'-triphosphate -> 3 Phosphate + 3 H+ + Dihydroneopterin in the cytosol. 2-Amino-4-hydroxy-6-(erythro-1,2,3-trihydroxypropyl) dihydropteridine triphosphate phosphohydrolase (alkaline optimum) (EC 3.1.3.1), no gene assigned.
- Dihydroneopterin -> Glycolaldehyde + 6-hydroxymethyl dihydropterin in the cytosol. 2-amino-4-hydroxy-6-(D-erythro-1,2,3-trihydroxypropyl)-7,8-dihydropteridine glycolaldehyde-lyase (EC 4.1.2.25), no gene assigned.
- ATP + 6-hydroxymethyl dihydropterin <-> AMP + H+ + 2-Amino-4-hydroxy-6-hydroxymethyl-7-8-dihydropteridinediphosphate in the cytosol. ATP:2-amino-4-hydroxy-6-hydroxymethyl-7,8-dihydropteridine 6'-pyrophosphotransferase (EC 2.7.6.3), encoded by MIDI_RS04595.
- ABEE + 2-Amino-4-hydroxy-6-hydroxymethyl-7-8-dihydropteridinediphosphate -> PPi + H+ + Dihydropteroate in the cytosol. 2-amino-4-hydroxy-6-hydroxymethyl-7,8-dihydropteridine-diphosphate:4-aminobenzoate 2-amino-4-hydroxydihydropteridine-6-methenyltransferase (EC 2.5.1.15), encoded by MIDI_RS04590.
- ABEE + 6-hydroxymethyl dihydropterin <-> H2O + Dihydropteroate in the cytosol. 2-amino-4-hydroxy-6-hydroxymethyl-7,8-dihydropteridine:4-aminobenzoate 2-amino-4-hydroxydihydropteridine-6-methenyltransferase (EC 2.5.1.15), encoded by MIDI_RS04590.
- ATP + L-Glutamate + Dihydropteroate -> ADP + Phosphate + H+ + Dihydrofolate in the cytosol. 7,8-dihydropteroate:L-glutamate ligase (ADP-forming) (EC 6.3.2.12, 6.3.2.17), encoded by MIDI_RS03345.
- ATP + L-Glutamate + Tetrahydrofolate -> ADP + Phosphate + H+ + THF-L-glutamate in the cytosol. Tetrahydrofolate:L-glutamate gamma-ligase (ADP-forming) (EC 6.3.2.17), encoded by MIDI_RS03345.

Genes: MIDI_RS04590, MIDI_RS04835, MIDI_RS04595, MIDI_RS03345

Subsystem: Folate biosynthesis